Menaquinone biosynthesis in Succinivibrio dextrinosolvens DSM 3072

Class: Quinol/quinone metabolism. Proteins placed by automatic annotation (unreviewed entries).

Member: 1,4-dihydroxy-2-naphthoyl-CoA synthase (EC 4.1.3.36). Genes: menB (SAMN02745213_00700, A0A1T4V3S5)
  2-succinylbenzoyl-CoA + H(+) = 1,4-dihydroxy-2-naphthoyl-CoA + H2O [RHEA:26562]
